Organism: Malus domestica
Source: MapMan bin assignment (PLAZA 5.0)

Genes assigned to this bin (13):
MD00G1067900, MD03G1121900, MD03G1165000, MD04G1089400, MD04G1089500, MD11G1140500, MD12G1024600, MD12G1083000, MD12G1107800, MD12G1108000, MD12G1108100, MD12G1108200, MD14G1078100

MapMan bin: Photosynthesis > carbon dioxide-bicarbonate interconversion > alpha-type carbonic anhydrase
Identifier: 1.5.1
Parent bin: Photosynthesis > carbon dioxide-bicarbonate interconversion
